Organism: Novisyntrophococcus fermenticellae JN500902, genome GCF_018866245.1 (Clostridia); 1 of 12 orthologous groups of one pathway present.

- RibF1, FAD synthase (COG0196; EC 2.7.7.2): KNL20_RS05810 (WP_230399669.1, 306 aa)
Not found in this genome: ribA (COG0807), gch3 (COG2429), ArfB (COG1402), RibD1 (COG0117), RibD2 (COG1985), RibB (COG0108), RibE (COG0054), RibC (COG0307), RibCA (COG1731), RifK (COG1339), RibL (COG0615)

Pathway or system: Riboflavin/FAD biosynthesis.
